# Aminobenzoate degradation - Yinghuangia sp. ASG 101
KEGG pathway yia00627
Organism: Yinghuangia sp. ASG 101 (Prokaryotes > Bacteria > Actinomycetota > Yinghuangia)
The steps and any description are KEGG's general ones. This genome's genes are matched to them by orthology.
Class: Metabolism > Xenobiotics biodegradation and metabolism

## Reactions
  3,4-Dihydroxybenzoate => 4-Carboxy-2-hydroxymuconate semialdehyde. 3,4-Dihydroxybenzoate + Oxygen <=> 4-Carboxy-2-hydroxymuconate semialdehyde (R01632, EC 1.13.11.8). Catalysed by protocatechuate 4,5-dioxygenase, alpha chain: LO772_34550.
  Phenol => 4-Hydroxybenzoate. 4-Hydroxybenzoate <=> Phenol + CO2 (R01238, EC 4.1.1.61). Catalysed by flavin prenyltransferase: LO772_14790.
  Crotonoyl-CoA => (S)-3-Hydroxybutanoyl-CoA. (S)-3-Hydroxybutanoyl-CoA <=> Crotonoyl-CoA + H2O (R03026, EC 4.2.1.17). Catalysed by enoyl-CoA hydratase: LO772_02170, LO772_03820, LO772_04445, LO772_11765, LO772_33955.
  Benzamide => Benzoate. Benzamide + H2O <=> Benzoate + Ammonia (R05590, EC 3.5.1.4). Catalysed by amidase: LO772_05660, LO772_18880.
  3-O-Methylgallate => 2-Pyrone-4,6-dicarboxylate. 3-O-Methylgallate + Oxygen <=> 2-Pyrone-4,6-dicarboxylate + Methanol (R04280, EC 1.13.11.8). Catalysed by protocatechuate 4,5-dioxygenase, alpha chain: LO772_34550.
  Gallate => (1E)-4-Oxobut-1-ene-1,2,4-tricarboxylate. Gallate + Oxygen <=> (1E)-4-Oxobut-1-ene-1,2,4-tricarboxylate (R09565, EC 1.13.11.8). Catalysed by protocatechuate 4,5-dioxygenase, alpha chain: LO772_34550.
  3-O-Methylgallate => 4-Carboxy-2-hydroxy-6-methoxy-6-oxohexa-2,4-dienoate. 3-O-Methylgallate + Oxygen <=> 4-Carboxy-2-hydroxy-6-methoxy-6-oxohexa-2,4-dienoate (R09272, EC 1.13.11.8). Catalysed by protocatechuate 4,5-dioxygenase, alpha chain: LO772_34550.
